Organism: Mycobacterium heidelbergense. Proteins placed by automatic annotation (unreviewed entries).

Sub-pathway: GMP from XMP (L-Gln route)
Step 1 of 1: GMP synthase (glutamine-hydrolyzing) (EC 6.3.5.2). Genes: guaA (BST25_16000, A0A1X0DHQ5)
  XMP + L-glutamine + ATP + H2O = GMP + L-glutamate + AMP + diphosphate + 2 H(+) [RHEA:11680]

Pathway: GMP biosynthesis (purine metabolism) in Mycobacterium heidelbergense.
